Chromatin organisation > nucleosome remodeling > INO80 chromatin remodeling complex
Miscanthus sinensis, MapMan bin assignment (PLAZA 5.0)

Identifier: 12.4.3
Parent bin: Chromatin organisation > nucleosome remodeling
Child terms with annotated genes: Chromatin organisation > nucleosome remodeling > INO80 chromatin remodeling complex > ATPase component Ino80 (2); Chromatin organisation > nucleosome remodeling > INO80 chromatin remodeling complex > component ARP5 (3); Chromatin organisation > nucleosome remodeling > INO80 chromatin remodeling complex > component ARP8 (2); Chromatin organisation > nucleosome remodeling > INO80 chromatin remodeling complex > component IES6 (2); Chromatin organisation > nucleosome remodeling > INO80 chromatin remodeling complex > component IES2 (4)

Chromatin organisation > nucleosome remodeling > INO80 chromatin remodeling complex > ATPase component Ino80 (2):
Misin02G349200, Misin01G351500

Chromatin organisation > nucleosome remodeling > INO80 chromatin remodeling complex > component ARP5 (3):
- Misin05G086800
- Misin06G080500
- Misin06G080600

Chromatin organisation > nucleosome remodeling > INO80 chromatin remodeling complex > component ARP8 (2):
Misin12G266300 Misin11G257200

Chromatin organisation > nucleosome remodeling > INO80 chromatin remodeling complex > component IES6 (2):
Misin11G034600 Misin12G039700

Chromatin organisation > nucleosome remodeling > INO80 chromatin remodeling complex > component IES2 (4):
- Misin01G033400
- Misin02G019900
- Misin14G126600
- Misin15G135200
